phytosterol biosynthesis (plants)

Organism: Calotropis gigantea
Source: CgiganteaCyc enzyme list, placed on PMN pathways by enzyme name (computationally predicted pathway/genome database)

Reactions in order:
[epoxysqualene biosynthesis]
1. 2 (2E,6E)-farnesyl diphosphate + NAD(P)H + H+ <=> squalene + 2 diphosphate + NAD(P)+ (EC 2.5.1.21; RXN-13162)
   enzyme: squalene synthase, encoded by CAL_G003452
2. squalene + dioxygen + a reduced [NADPH-hemoprotein reductase] => (3S)-2,3-epoxy-2,3-dihydrosqualene + H2O + an oxidized [NADPH-hemoprotein reductase] (EC 1.14.14.17; SQUALENE-MONOOXYGENASE-RXN)
   enzyme: squalene,NADPH:oxygen oxidoreductase (2,3-epoxidizing), encoded by CAL_G007667, CAL_G008004, CAL_G012336
3. (3S)-2,3-epoxy-2,3-dihydrosqualene => cycloartenol (EC 5.4.99.8; CYCLOARTENOL-SYNTHASE-RXN)
   enzyme: cycloartenol synthase, encoded by CAL_G016189, CAL_G016191
4. S-adenosyl-L-methionine + cycloartenol => H+ + S-adenosyl-L-homocysteine + 24-methylenecycloartanol (EC 2.1.1.41; RXN-4021)
   no enzyme is linked to this step in the database
5. 24-methylenecycloartanol + NADH + dioxygen + H+ => 4α-hydroxymethyl,4β,14α-dimethyl-9β,19-cyclo-5α-ergost-24(24^1)-en-3β-ol + NAD+ + H2O (EC 1.14.13; RXN-11926)
   no enzyme is linked to this step in the database
6. 4α-hydroxymethyl,4β,14α-dimethyl-9β,19-cyclo-5α-ergost-24(24^1)-en-3β-ol + NADH + dioxygen + H+ => 4α-formyl,4β,14α-dimethyl-9β,19-cyclo-5α-ergost-24(24^1)-en-3β-ol + NAD+ + 2 H2O (EC 1.14.13; RXN-11925)
   no enzyme is linked to this step in the database
7. 4α-formyl,4β,14α-dimethyl-9β,19-cyclo-5α-ergost-24(24^1)-en-3β-ol + NADH + dioxygen => 4α-carboxy-4β,14α-dimethyl-9β,19-cyclo-5α-ergost-24(24^1)-en-3β-ol + NAD+ + H2O (EC 1.14.13; RXN-11927)
   no enzyme is linked to this step in the database
8. 4α-carboxy-4β,14α-dimethyl-9β,19-cyclo-5α-ergost-24(24^1)-en-3β-ol + NAD+ => cycloeucalenone + NADH + CO2 (EC 1.1.1.eh; RXN-11928)
   no enzyme is linked to this step in the database
9. cycloeucalenone + NADPH + H+ => cycloeucalenol + NADP+ (EC 1.1.1.270; RXN-11929)
   no enzyme is linked to this step in the database
10. cycloeucalenol => obtusifoliol (EC 5.5.1.9; CYCLOEUCALENOL-CYCLOISOMERASE-RXN)
   enzyme: cycloeucalenol isomerase, encoded by CAL_G004290
11. obtusifoliol + 3 dioxygen + 3 reduced [NADPH-hemoprotein reductase] => 4α-methyl-5α-ergosta-8,14,24(28)-trien-3β-ol + formate + 4 H2O + 3 oxidized [NADPH-hemoprotein reductase] + H+ (EC 1.14.14.154; 1.14.13.70-RXN)
   no enzyme is linked to this step in the database
12. 4α-methyl-5α-ergosta-8,14,24(28)-trien-3β-ol + NADPH + H+ => 4α-methyl-5α-ergosta-8,24-dien-3β-ol + NADP+ (EC 1.3.1.70; RXN-4144)
   no enzyme is linked to this step in the database
13. 4α-methyl-5α-ergosta-8,24-dien-3β-ol => 24-methylenelophenol (EC 5.3.3.5; RXN-4161)
   no enzyme is linked to this step in the database
14. S-adenosyl-L-methionine + 24-methylenelophenol => H+ + 24-ethylidenelophenol + S-adenosyl-L-homocysteine (EC 2.1.1.143; 2.1.1.143-RXN)
   enzyme: sterol 24C methyltransferase, encoded by CAL_G017262, CAL_G009159, CAL_G017112
15. 24-ethylidenelophenol + NADH + dioxygen + H+ => 4α-hydroxymethyl-stigmasta-7,24(24^1)-dien-3β-ol + NAD+ + H2O (EC 1.14.13; RXN-11935)
   no enzyme is linked to this step in the database
16. 4α-hydroxymethyl-stigmasta-7,24(24^1)-dien-3β-ol + NADH + dioxygen + H+ => 4α-formyl-stigmasta-7,24(24^1)-dien-3β-ol + NAD+ + 2 H2O (EC 1.14.13; RXN-11936)
   no enzyme is linked to this step in the database
17. 4α-formyl-stigmasta-7,24(24^1)-dien-3β-ol + NADH + dioxygen => 4α-carboxy-stigmasta-7,24(24^1)-dien-3β-ol + NAD+ + H2O (EC 1.14.13; RXN-11937)
   no enzyme is linked to this step in the database
18. 4α-carboxy-stigmasta-7,24(24^1)-dien-3β-ol + NAD+ => avenastenone + NADH + CO2 (EC 1.1.1.eh; RXN-11938)
   no enzyme is linked to this step in the database
19. avenastenone + NADPH + H+ => avenasterol + NADP+ (EC 1.1.1.270; RXN-11939)
   no enzyme is linked to this step in the database
20. avenasterol + 2 ferrocytochrome b5 + dioxygen + 2 H+ => 5-dehydroavenasterol + 2 ferricytochrome b5 + 2 H2O (EC 1.14.19.20; RXN-4209)
   no enzyme is linked to this step in the database
21. 5-dehydroavenasterol + NADPH + H+ => isofucosterol + NADP+ (EC 1.3.1.21; RXN-4210)
   no enzyme is linked to this step in the database
22. isofucosterol => Δ24-25-sitosterol (RXN-4221)
   no enzyme is linked to this step in the database
23. Δ24-25-sitosterol + H+ + NADPH => sitosterol + NADP+ (RXN-4224)
   no enzyme is linked to this step in the database
24. sitosterol + a reduced [NADPH-hemoprotein reductase] + dioxygen => stigmasterol + an oxidized [NADPH-hemoprotein reductase] + 2 H2O (EC 1.14.19.41; RXN-4243)
   enzyme: C-22 sterol desaturase, encoded by CAL_G018671
25. 24-methylenelophenol + dioxygen + NADH + H+ => 4α-hydroxymethyl-ergosta-7,24(24^1)-dien-3β-ol + NAD+ + H2O (EC 1.14.13; RXN-11930)
   no enzyme is linked to this step in the database
   follows step 13
26. 4α-hydroxymethyl-ergosta-7,24(24^1)-dien-3β-ol + dioxygen + NADH + H+ => 4α-formyl-ergosta-7,24(24^1)-dien-3β-ol + NAD+ + 2 H2O (EC 1.14.13; RXN-11931)
   no enzyme is linked to this step in the database
27. 4α-formyl-ergosta-7,24(24^1)-dien-3β-ol + dioxygen + NADH => 4α-carboxy-ergosta-7,24(24^1)-dien-3β-ol + NAD+ + H2O (EC 1.14.13; RXN-11932)
   no enzyme is linked to this step in the database
28. 4α-carboxy-ergosta-7,24(24^1)-dien-3β-ol + NAD+ => episterone + NADH + CO2 (EC 1.1.1.eh; RXN-11933)
   no enzyme is linked to this step in the database
29. episterone + NADPH + H+ => episterol + NADP+ (EC 1.1.1; RXN-11934)
   no enzyme is linked to this step in the database
30. episterol + dioxygen + 2 ferrocytochrome b5 + 2 H+ => ergosta-5,7,24(28)-trien-3β-ol + 2 H2O + 2 ferricytochrome b5 (EC 1.14.19.20; RXN3O-218)
   enzyme: epi-sterol-desaturase, encoded by CAL_G005898
31. ergosta-5,7,24(28)-trien-3β-ol + NADPH + H+ => 24-methylenecholesterol + NADP+ (EC 1.3.1.21; RXN-707)
   no enzyme is linked to this step in the database
32. 24-methylenecholesterol => 24-methyldesmosterol (RXN-4222)
   no enzyme is linked to this step in the database
33. 24-methyldesmosterol + a reduced two electron carrier => 24-epi-campesterol + an oxidized electron carrier (EC 1.3; RXN-8353)
   no enzyme is linked to this step in the database
34. 24-epi-campesterol + NADPH + H+ + dioxygen => brassicasterol + NADP+ + 2 H2O (EC 1.14.19.41; RXN-8352)
   no enzyme is linked to this step in the database
35. H+ + 24-methyldesmosterol + NADPH => campesterol + NADP+ (EC 1.3; RXN-708)
   no enzyme is linked to this step in the database
   follows step 32
36. campesterol + NADP+ => H+ + crinosterol + NADPH (EC 1.3.1; RXN-4242)
   no enzyme is linked to this step in the database

Genes (12): CAL_G003452, CAL_G007667, CAL_G008004, CAL_G012336, CAL_G016189, CAL_G016191, CAL_G004290, CAL_G017262, CAL_G009159, CAL_G017112, CAL_G018671, CAL_G005898

Identifier: PWY-2541
Pathway class: Triterpenoid Biosynthesis; Sterol Biosynthesis
Sub-pathways: epoxysqualene biosynthesis
Linked pathways: (2E,6E)-farnesyl diphosphate -> trans, trans-farnesyl diphosphate biosynthesis; campesterol -> brassinosteroid biosynthesis II -> brassinosteroid biosynthesis I
Evidence in the reference record: experimental
References: PMID 15377227, 9927639, 15078327, 10356290, 12215500, 11319028, 12100483

Summary (from the reference record of this pathway):
General Background Sterols are isoprenoid-derived molecules that have essential functions in eukaryotes in general, and in higher plants in particular. In vertebrates cholesterol is by far the major sterol, whereas a mixture of various sterols is present in higher plants: sitosterol (usually predominant), stigmasterol, campesterol, isofucosterol, brassicasterol and cholesterol. Sterols are present in three forms: free sterols (the major form with a free 3β-hydroxyl), steryl esters and steryl glucosides. Free sterols are integral components of the membrane lipid bilayer and thus interact with some molecular species of phosphoglycero(sphingo) lipids. The extent of this interaction plays a functional role in the regulation of membrane fluidity and permeability. Sterols have also been shown to play important roles in embryonic development of vertebrates and the formation of membrane microdomains (rafts), which may constitute signaling centers for multiple pathways [PMID 11278759]. Finally, sterols are precursors of compounds with a high physiological activity such as brassinosteroids, an important class of plant hormones involved in growth and development [PMID 8602526], ecdysteroids in invertebrates [PMID 7791536] and plants, and antheridiol and oogoniols, sexual pheromones of aquatic fungi belonging to the saprolegniale class [PMID 1913877]. In plants: The sterol biosynthesis pathway is essentially linear until reaching 24-methylene lophenol, with a bifurcation downstream of this compound that results in two main pathways leading to 24-methyl- and 24-ethyl-sterols. The simplicity of this pathway is essentially due to i) the relatively high substrate specificity of most enzymes from the postsqualene segment of the biosynthetic chain and ii) to the channeling of substrates/products through microdomains of the endoplasmic reticulum [PMID 15377227]. A number of minor sterols have been detected suggesting that in addition to the main sterol biosynthesis pathway depicted here a number of side pathways exist. Those compounds remain largely undetected until sterol biosynthesis inhibitors are used or genes encoding various enzymes of the biosynthesis pathways are mutated. Our knowledge of the sterol biosynthesis pathway in plants results largely from the study of Arabidopsis thaliana mutants and through detecting the accumulated intermediates and/or functional complementation of the mutant phenotypes with wild type genes. Key Notes on the Enzymes: i) Of the many enzymes involved in the sterol biosynthesis pathway, very few have been purified to homogeneity. Nonetheless many genes encoding those proteins have been cloned in Arabidopsis and have been expressed in heterologous systems where the substrate specificity of the corresponding enzymes has been assessed (see individual comments on particular enzymes). ii) One of the major rate-limiting steps of this pathway is the C-24 methylation of cycloartenol catalyzed by sterol methyltransferases 1 (SMT1). iii) The obtusifoliol 14α-demethylase OBT14DM (CYP51) from Zea mays (corn) has been described as a major potential herbicide target.
